Tyrosine metabolism in Bacteroides salanitronis DSM 18170
Subsystem of AGORA2 Bacteroides salanitronis DSM 18170, a genome-scale metabolic model of Bacteroides salanitronis DSM 18170, version 2.01. It holds 3 reactions and 6 genes.

- NAD+ + Prephenate => 3-(4-hydroxyphenyl)pyruvate + CO2 + NADH in the cytosol. prephenate dehydrogenase (EC 1.3.1.12), encoded by BACSA_RS14645.
- 2-Oxoglutarate + L-tyrosine <=> 3-(4-hydroxyphenyl)pyruvate + L-glutamate in the cytosol. Tyrosine Transaminase (EC 2.6.1.1, 2.6.1.5, 2.6.1.57, 2.6.1.9), encoded by (BACSA_RS16575 or BACSA_RS04665 or BACSA_RS14655 or BACSA_RS04560) or BACSA_RS14655 or (unknown gene and BACSA_RS07720).
- NADP+ + Prephenate => 3-(4-hydroxyphenyl)pyruvate + CO2 + NADPH in the cytosol. PrephenateNADP+ oxidoreductase(decarboxylating) (EC 1.3.1.13), encoded by BACSA_RS14645.